One subsystem of EMBL GEMs Corynebacterium pseudotuberculosis C231, a genome-scale metabolic model of Corynebacterium pseudotuberculosis C231: 10 reactions and 9 genes.
The model file names no subsystems; reactions are grouped by the subsystem or pathway that their identifiers have in BiGG, VMH, KEGG or MetaCyc, so a group may be only a fragment of its pathway.

1. Acetate kinase, EC 2.7.2.15
   Acetate + ATP <-> Acetyl phosphate + ADP  (cytosol)
   Genes: CpATCC19410_RS03935 [WP_013242684_1] or CpATCC19410_RS03910 [WP_014401399_1]

2. Phosphotransacetylase, EC 2.3.1.8
   Acetyl-CoA + Phosphate <-> Acetyl phosphate + CoA  (cytosol)
   Genes: pta [WP_013242685_1]

3. Acetyl-CoA synthetase, EC 6.2.1.1
   Acetate + ATP + CoA -> Acetyl-CoA + AMP + Diphosphate  (cytosol)
   Genes: CpATCC19410_RS01200 [WP_013241090_1]

4. (S)-Malate:(acceptor) oxidoreductase, EC 1.1.5.4
   FAD + L-Malate -> FADH2 + Oxaloacetate  (cytosol)
   Genes: mqo [WP_014401245_1]

5. Oxaloacetate decarboxylase, EC 4.1.1.3
   H+ + Oxaloacetate -> CO2 + Pyruvate  (cytosol)
   Genes: CpATCC19410_RS02890 [WP_014401047_1]

6. Pyruvate formate lyase, EC 2.3.1.54
   CoA + Pyruvate -> Acetyl-CoA + Formate  (cytosol)
   Genes: WP_014400953.1 or (pflA [WP_013241109_1] and WP_014400953.1)

7. Pyruvate Oxidase (2)
   H+ + H2O + 1.5 O2 + Phosphate + Pyruvate -> Acetyl phosphate + CO2 + 2 Hydrogen peroxide  (cytosol)

8. D-Lactaldehyde NAD+ oxidoreductase (glutathione-formylating)
   Reduced glutathione + D-Lactaldehyde + NAD+ <-> H+ + (R)-S-Lactoylglutathione + NADH  (cytosol)

9. Alcohol dehydrogenase  reverse rxn  acetaldehyde   ethanol, EC 1.1.1.71
   Acetaldehyde + H+ + NADH -> Ethanol + NAD+  (cytosol)
   Genes: adhP [WP_014300984_1]

10. Alcohol dehydrogenase (ethanol), EC 1.1.1.71
   Ethanol + NAD+ <-> Acetaldehyde + H+ + NADH  (cytosol)
   Genes: adhP [WP_014300984_1]

Subsystem: Pyruvate metabolism